Myo-inositol degradation into D-glucuronate in Rickenella mellea

Class: Polyol metabolism. Proteins placed by automatic annotation (unreviewed entries).

Sub-pathway: D-glucuronate from myo-inositol
Step 1 of 1: inositol oxygenase (EC 1.13.99.1). Genes: BD410DRAFT_896210 (A0A4Y7QD75), BD410DRAFT_785214 (A0A4Y7QEK8)
  myo-inositol + O2 = D-glucuronate + H2O + H(+) [RHEA:23696]
